Aminoacyl-tRNA synthetases in Alkaliflexus Ai-910

Genome GCF_023674465.1 (Bacteroidota); 19 of 26 orthologous groups present.

- AlaS, Alanyl-tRNA synthetase (COG0013; EC 6.1.1.7): M9189_RS11440 (WP_250723368.1, 875 aa)
  tRNA(Ala) + L-alanine + ATP = L-alanyl-tRNA(Ala) + AMP + diphosphate
- AsnS, Aspartyl/asparaginyl-tRNA synthetase (COG0017; EC 6.1.1.22): M9189_RS10765 (WP_250723145.1, 479 aa)
  tRNA(Asn) + L-asparagine + ATP = L-asparaginyl-tRNA(Asn) + AMP + diphosphate + H(+)
- ArgS, Arginyl-tRNA synthetase (COG0018; EC 6.1.1.19): M9189_RS05645 (WP_250725286.1, 597 aa)
  tRNA(Arg) + L-arginine + ATP = L-arginyl-tRNA(Arg) + AMP + diphosphate
- AspS, Aspartyl-tRNA synthetase (COG0173; EC 6.1.1.12): M9189_RS03400 (WP_250724573.1, 584 aa)
  tRNA(Asp) + L-aspartate + ATP = L-aspartyl-tRNA(Asp) + AMP + diphosphate
- CysS, Cysteinyl-tRNA synthetase (COG0215; EC 6.1.1.16): M9189_RS12285 (WP_250723627.1, 492 aa)
  tRNA(Cys) + L-cysteine + ATP = L-cysteinyl-tRNA(Cys) + AMP + diphosphate
- GRS1, Glycyl-tRNA synthetase (COG0423; EC 6.1.1.14): M9189_RS01560 (WP_250724158.1, 517 aa)
  tRNA(Gly) + glycine + ATP = glycyl-tRNA(Gly) + AMP + diphosphate
- HisS, Histidyl-tRNA synthetase (COG0124; EC 6.1.1.21): M9189_RS02865 (WP_250724436.1, 454 aa)
  tRNA(His) + L-histidine + ATP = L-histidyl-tRNA(His) + AMP + diphosphate + H(+)
- IleS, Isoleucyl-tRNA synthetase (COG0060; EC 6.1.1.5): M9189_RS05660 (WP_250725289.1, 1140 aa)
  tRNA(Ile) + L-isoleucine + ATP = L-isoleucyl-tRNA(Ile) + AMP + diphosphate
- LeuS, Leucyl-tRNA synthetase (COG0495; EC 6.1.1.4): M9189_RS11830 (WP_250723503.1, 928 aa)
  tRNA(Leu) + L-leucine + ATP = L-leucyl-tRNA(Leu) + AMP + diphosphate
- LysU, Lysyl-tRNA synthetase (class II) (COG1190; EC 6.1.1.6): M9189_RS01060 (WP_250724059.1, 575 aa)
  tRNA(Lys) + L-lysine + ATP = L-lysyl-tRNA(Lys) + AMP + diphosphate
- MetG, Methionyl-tRNA synthetase (COG0143; EC 6.1.1.10): M9189_RS09095 (WP_250722539.1, 678 aa)
  tRNA(Met) + L-methionine + ATP = L-methionyl-tRNA(Met) + AMP + diphosphate
- PheS, Phenylalanyl-tRNA synthetase alpha subunit (COG0016; EC 6.1.1.20): M9189_RS01370 (WP_250724121.1, 340 aa)
  tRNA(Phe) + L-phenylalanine + ATP = L-phenylalanyl-tRNA(Phe) + AMP + diphosphate + H(+)
- PheT, Phenylalanyl-tRNA synthetase beta subunit (COG0072; EC 6.1.1.20): M9189_RS10320 (WP_250722987.1, 817 aa)
  tRNA(Phe) + L-phenylalanine + ATP = L-phenylalanyl-tRNA(Phe) + AMP + diphosphate + H(+)
- ProS, Prolyl-tRNA synthetase (COG0442; EC 6.1.1.15): M9189_RS08705 (WP_250722407.1, 491 aa)
  tRNA(Pro) + L-proline + ATP = L-prolyl-tRNA(Pro) + AMP + diphosphate
- SerS, Seryl-tRNA synthetase (COG0172; EC 6.1.1.11): M9189_RS01405 (WP_250724128.1, 423 aa)
  (1) tRNA(Ser) + L-serine + ATP = L-seryl-tRNA(Ser) + AMP + diphosphate + H(+). (2) tRNA(Sec) + L-serine + ATP = L-seryl-tRNA(Sec) + AMP + diphosphate + H(+)
- TrpS, Tryptophanyl-tRNA synthetase (COG0180; EC 6.1.1.2): M9189_RS12870 (WP_250723824.1, 329 aa)
  tRNA(Trp) + L-tryptophan + ATP = L-tryptophyl-tRNA(Trp) + AMP + diphosphate + H(+)
- TyrS, Tyrosyl-tRNA synthetase (COG0162; EC 6.1.1.1): M9189_RS00105 (WP_250723853.1, 430 aa)
  tRNA(Tyr) + L-tyrosine + ATP = L-tyrosyl-tRNA(Tyr) + AMP + diphosphate + H(+)
- ThrS, Threonyl-tRNA synthetase (COG0441; EC 6.1.1.3): M9189_RS04390 (WP_250724912.1, 555 aa), M9189_RS08095 (WP_250722230.1, 642 aa)
  tRNA(Thr) + L-threonine + ATP = L-threonyl-tRNA(Thr) + AMP + diphosphate + H(+)
- ValS, Valyl-tRNA synthetase (COG0525; EC 6.1.1.9): M9189_RS02240 (WP_250724302.1, 875 aa)
  tRNA(Val) + L-valine + ATP = L-valyl-tRNA(Val) + AMP + diphosphate
Not found in this genome: GatA (COG0154), GatB (COG0064), GatC (COG0721), GlyS (COG0751), GlyQ (COG0752), LysS (COG1384), SepRS (COG2024)
